One subsystem of Hypericibacter-adhaerens (paromita98/RECONSTRUCTION-OF-GENOME-SCALE-METABOLIC-MODEL), a genome-scale metabolic model of Hypericibacter adhaerens: 20 reactions and 5 genes.

reaction | equation | compartment | EC | gene rule | PMID
acetyl-CoA:phosphate acetyltransferase | Phosphate + Acetyl-CoA <=> CoA + Acetylphosphate | cytosol | 2.3.1.8 | - | -
ATP:acetate phosphotransferase | ATP + Acetate <=> ADP + Acetylphosphate | cytosol | 2.7.2.1 | NZ_CP042582_1_1335002_1333824 or NZ_CP042582_1_969513_970649 | -
Ethanol:NAD+ oxidoreductase | NAD + Ethanol <=> H+ + NADH + Acetaldehyde | cytosol | 1.1.1.1 | NZ_CP042582_1_1403109_1404215 | -
Glycerol:NAD+ oxidoreductase | NAD + Glycerol <=> H+ + NADH + D-Glyceraldehyde | cytosol | 1.1.1.21, 1.1.1.139 | NZ_CP042582_1_1403109_1404215 or NZ_CP042582_1_4538686_4539510 or NZ_CP042582_1_4682220_4681402 | -
Retinol:NAD+ oxidoreductase | NAD + Retinol <=> H+ + NADH + Retinal | cytosol | 1.1.1.1 | NZ_CP042582_1_1403109_1404215 | -
Propane-1,3-diol:NAD+ 1-oxidoreductase | H+ + NADH + Propanal <=> NAD + Optal | cytosol | 1.1.1.1 | NZ_CP042582_1_1403109_1404215 | -
Phenylethylalcohol:NAD+ oxidoreductase | NAD + 2-phenylethanol <=> H+ + NADH + alpha-Tolualdehyde | cytosol | 1.1.1.1 | NZ_CP042582_1_1403109_1404215 | -
4-Hydroxyphenylethanol:NAD+ oxidoreductase | NAD + Tyrosol <=> H+ + NADH + 4-Hydroxyphenylacetaldehyde | cytosol | 1.1.1.1 | NZ_CP042582_1_1403109_1404215 | -
rxn03282 | NAD + 5beta-Cholestane-3alpha,7alpha,26-triol <=> H+ + NADH + 3alpha,7alpha-Dihydroxy-5beta-cholestan-26-al | cytosol | 1.1.1.1 | NZ_CP042582_1_1403109_1404215 | -
3,4-Dihydroxyphenylethyleneglycol:NAD+ oxidoreductase | NAD + 3,4-Dihydroxyphenylethyleneglycol <=> H+ + NADH + 3,4-Dihydroxymandelaldehyde | cytosol | 1.1.1.1 | NZ_CP042582_1_1403109_1404215 | -
acetaldehyde hydro-lyase | H2O + Ethyne => Acetaldehyde | cytosol | 4.2.1.112 | - | -
3-Methylbutanol:NAD(P) oxidoreductase | NAD + Isoamyl alcohol <=> H+ + NADH + 3-Methylbutanal | cytosol | 1.1.1.1 | NZ_CP042582_1_1403109_1404215 | -
1-hydroxymethylnaphthalene:NAD+ oxidoreductase | NAD + 1-Naphthalenemethanol <=> H+ + NADH + 1-Naphthaldehyde | cytosol | 1.1.1.1 | NZ_CP042582_1_1403109_1404215 | -
(2-naphthyl)methanol:NAD+ oxidoreductase | NAD + (2-Naphthyl)methanol <=> H+ + NADH + 2-Naphthaldehyde | cytosol | 1.1.1.1 | NZ_CP042582_1_1403109_1404215 | -
Trichloroethanol:NAD+ oxidoreductase | H+ + NADH + Chloral hydrate => H2O + NAD + Trichloroethanol | cytosol | 1.1.1.1 | NZ_CP042582_1_1403109_1404215 | -
alcophosphamide:NAD+ oxidoreductase | H+ + NADH + Aldophosphamide <=> NAD + Alcophosphamide | cytosol | 1.1.1.1 | NZ_CP042582_1_1403109_1404215 | -
2-phenyl-1,3-propanediol monocarbamate:NAD+ oxidoreductase | NAD + 2-Phenyl-1,3-propanediol monocarbamate <=> H+ + NADH + 3-Carbamoyl-2-phenylpropionaldehyde | cytosol | 1.1.1.1 | NZ_CP042582_1_1403109_1404215 | -
4-hydroxy-5-phenyltetrahydro-1,3-oxazin-2-one:NAD+ oxidoreductase | NAD + 4-Hydroxy-5-phenyltetrahydro-1,3-oxazin-2-one <=> H+ + NADH + 5-Phenyl-1,3-oxazinane-2,4-dione | cytosol | 1.1.1.1 | NZ_CP042582_1_1403109_1404215 | -
trans-3-Chloro-2-propene-1-ol:NAD+ oxidoreductase | NAD + trans-3-Chloro-2-propene-1-ol <=> H+ + NADH + 3-Chloroallyl aldehyde | cytosol | 1.1.1.1 | NZ_CP042582_1_1403109_1404215 | -
cis-3-Chloro-2-propene-1-ol:NAD+ oxidoreductase | NAD + cis-3-Chloro-2-propene-1-ol <=> H+ + NADH + cis-3-Chloroallyl aldehyde | cytosol | 1.1.1.1 | NZ_CP042582_1_1403109_1404215 | -

Genes: NZ_CP042582_1_1335002_1333824, NZ_CP042582_1_969513_970649, NZ_CP042582_1_1403109_1404215, NZ_CP042582_1_4538686_4539510, NZ_CP042582_1_4682220_4681402

Subsystem: acetylene degradation